Organism: Chenopodium quinoa
Source: MapMan bin assignment (MapMan store resource 546)

Genes assigned to this bin (2):
- aur62011999-ra
- aur62015338-ra

MapMan bin: DNA damage response > base excision repair (BER) > methyladenine-DNA glycosylase (MAG)
Identifier: 14.5.3
Parent bin: DNA damage response > base excision repair (BER)
